Organism: Medicago truncatula
Source: MapMan bin assignment (PLAZA 5.0)

DASS family (5):
Medtr2g009220, Medtr2g026030, Medtr4g065007, Medtr4g081600, Medtr4g133230

Putative silicon efflux transporter (2):
Medtr8g038580, Medtr6g045483

Proton:sodium cation antiporter (1):
Medtr1g107485

Phosphate transporter (10):
Medtr1g041695, Medtr1g075640, Medtr2g045780, Medtr5g042150, Medtr6g034015, Medtr7g011280, Medtr7g011310, Medtr7g011330, Medtr7g011350, Medtr8g069955

MapMan bin: Solute transport > carrier-mediated transport > IT superfamily
Identifier: 24.2.7
Parent bin: Solute transport > carrier-mediated transport
Child terms with annotated genes: Solute transport > carrier-mediated transport > IT superfamily > DASS family (5); Solute transport > carrier-mediated transport > IT superfamily > putative silicon efflux transporter (LSI2) (2); Solute transport > carrier-mediated transport > IT superfamily > proton:sodium cation antiporter (NHD) (1); Solute transport > carrier-mediated transport > IT superfamily > phosphate transporter (PHO) (10)
